# Lus10007440.g targets

Organism: Linum usitatissimum
Source: PlantRegMap
Method: promoter scan with the factor's binding motif, no further support

Genes with the motif in their promoter (334):
Lus10017701.g, Lus10028385.g, Lus10012887.g, Lus10014819.g, Lus10004198.g, Lus10011336.g, Lus10020447.g, Lus10003399.g, Lus10018404.g, Lus10038602.g, Lus10041633.g, Lus10009570.g, Lus10028448.g, Lus10024926.g, Lus10017988.g, Lus10024927.g, Lus10008969.g, Lus10022655.g, Lus10019322.g, Lus10022896.g, Lus10030724.g, Lus10002751.g, Lus10019323.g, Lus10023693.g, Lus10031685.g,
Lus10006916.g, Lus10030122.g, Lus10027417.g, Lus10028636.g, Lus10010070.g, Lus10015345.g, Lus10003878.g, Lus10028469.g, Lus10038076.g, Lus10020333.g, Lus10037430.g, Lus10036708.g, Lus10034576.g, Lus10005169.g, Lus10034675.g, Lus10023580.g, Lus10020153.g, Lus10023138.g, Lus10015549.g, Lus10020522.g, Lus10039617.g, Lus10018547.g, Lus10030699.g, Lus10028619.g, Lus10029564.g,
Lus10040958.g, Lus10011820.g, Lus10037243.g, Lus10000467.g, Lus10002675.g, Lus10002448.g, Lus10033902.g, Lus10000753.g, Lus10036595.g, Lus10008090.g, Lus10037045.g, Lus10034577.g, Lus10026857.g, Lus10042246.g, Lus10014776.g, Lus10018070.g, Lus10003549.g, Lus10007715.g, Lus10013593.g, Lus10036108.g, Lus10020948.g, Lus10025333.g, Lus10017911.g, Lus10042379.g, Lus10011518.g,
Lus10042909.g, Lus10043120.g, Lus10011016.g, Lus10027436.g, Lus10002573.g, Lus10017449.g, Lus10010431.g, Lus10013494.g, Lus10008915.g, Lus10018276.g, Lus10013564.g, Lus10024234.g, Lus10027797.g, Lus10005704.g, Lus10006334.g, Lus10005067.g, Lus10042511.g, Lus10029082.g, Lus10011517.g, Lus10041278.g, Lus10042415.g, Lus10033436.g, Lus10012642.g, Lus10019771.g, Lus10020168.g,
Lus10004651.g, Lus10003901.g, Lus10023216.g, Lus10031993.g, Lus10036302.g, Lus10038096.g, Lus10003787.g, Lus10026928.g, Lus10030941.g, Lus10021817.g, Lus10010625.g, Lus10000655.g, Lus10009631.g, Lus10009808.g, Lus10008762.g, Lus10003282.g, Lus10007538.g, Lus10026995.g, Lus10016698.g, Lus10008375.g, Lus10026401.g, Lus10004889.g, Lus10037328.g, Lus10017566.g, Lus10011738.g,
Lus10012886.g, Lus10040605.g, Lus10031240.g, Lus10001011.g, Lus10020949.g, Lus10035163.g, Lus10039752.g, Lus10037174.g, Lus10028875.g, Lus10008636.g, Lus10001960.g, Lus10031098.g, Lus10035753.g, Lus10022675.g, Lus10033512.g, Lus10020030.g, Lus10028809.g, Lus10035769.g, Lus10011784.g, Lus10017391.g, Lus10003161.g, Lus10035750.g, Lus10042879.g, Lus10000749.g, Lus10024777.g,
Lus10014788.g, Lus10037638.g, Lus10000561.g, Lus10041269.g, Lus10009868.g, Lus10020282.g, Lus10038572.g, Lus10010685.g, Lus10030767.g, Lus10017422.g, Lus10031847.g, Lus10039382.g, Lus10003847.g, Lus10016867.g, Lus10008892.g, Lus10014424.g, Lus10011375.g, Lus10017498.g, Lus10007028.g, Lus10017382.g, Lus10026737.g, Lus10018655.g, Lus10007958.g, Lus10007184.g, Lus10033230.g,
Lus10005220.g, Lus10008932.g, Lus10006684.g, Lus10010380.g, Lus10035522.g, Lus10016064.g, Lus10032512.g, Lus10006392.g, Lus10016789.g, Lus10029415.g, Lus10033056.g, Lus10036942.g, Lus10040194.g, Lus10025227.g, Lus10006552.g, Lus10015622.g, Lus10003937.g, Lus10022807.g, Lus10010674.g, Lus10029412.g, Lus10014804.g, Lus10035749.g, Lus10003039.g, Lus10011502.g, Lus10017859.g,
Lus10028900.g, Lus10029791.g, Lus10031760.g, Lus10043428.g, Lus10001907.g, Lus10010289.g, Lus10020794.g, Lus10018643.g, Lus10030538.g, Lus10012492.g, Lus10014268.g, Lus10034416.g, Lus10003578.g, Lus10038113.g, Lus10011302.g, Lus10023364.g, Lus10028720.g, Lus10006745.g, Lus10040250.g, Lus10027386.g, Lus10013656.g, Lus10015115.g, Lus10033096.g, Lus10008802.g, Lus10040380.g,
Lus10009785.g, Lus10040314.g, Lus10014604.g, Lus10003197.g, Lus10021619.g, Lus10029524.g, Lus10001800.g, Lus10004450.g, Lus10039849.g, Lus10032072.g, Lus10038605.g, Lus10008990.g, Lus10004678.g, Lus10032921.g, Lus10022969.g, Lus10007921.g, Lus10004522.g, Lus10016540.g, Lus10010482.g, Lus10035338.g, Lus10025238.g, Lus10038603.g, Lus10025886.g, Lus10032678.g, Lus10027775.g,
Lus10036125.g, Lus10026647.g, Lus10024506.g, Lus10043288.g, Lus10025249.g, Lus10014020.g, Lus10009849.g, Lus10015020.g, Lus10021791.g, Lus10034560.g, Lus10011021.g, Lus10021832.g, Lus10041803.g, Lus10036356.g, Lus10038911.g, Lus10037727.g, Lus10009918.g, Lus10001638.g, Lus10042201.g, Lus10004575.g, Lus10021818.g, Lus10023605.g, Lus10002895.g, Lus10024794.g, Lus10009016.g,
Lus10034865.g, Lus10022822.g, Lus10003494.g, Lus10031643.g, Lus10008911.g, Lus10024364.g, Lus10032298.g, Lus10035691.g, Lus10013446.g, Lus10017321.g, Lus10027033.g, Lus10016358.g, Lus10004199.g, Lus10024928.g, Lus10020574.g, Lus10028401.g, Lus10026143.g, Lus10010613.g, Lus10000172.g, Lus10010481.g, Lus10002912.g, Lus10011143.g, Lus10001428.g, Lus10019205.g, Lus10043429.g,
Lus10010895.g, Lus10022336.g, Lus10036558.g, Lus10000319.g, Lus10006722.g, Lus10036450.g, Lus10019298.g, Lus10010535.g, Lus10026404.g, Lus10036384.g, Lus10005282.g, Lus10013136.g, Lus10014156.g, Lus10011011.g, Lus10001080.g, Lus10031427.g, Lus10022855.g, Lus10012198.g, Lus10021673.g, Lus10018530.g, Lus10011360.g, Lus10017702.g, Lus10002622.g, Lus10023029.g, Lus10040500.g,
Lus10011988.g, Lus10034096.g, Lus10038324.g, Lus10026254.g, Lus10019769.g, Lus10015410.g, Lus10012299.g, Lus10004277.g, Lus10012594.g
